XMP biosynthesis via de novo pathway in Suttonella ornithocola

Class: Purine metabolism. Proteins placed by automatic annotation (unreviewed entries).

Sub-pathway: XMP from IMP
Step 1 of 1: IMP dehydrogenase (EC 1.1.1.205). Genes: guaB (NCTC13337_01027, A0A380MQT2)
  IMP + NAD(+) + H2O = XMP + NADH + H(+) [RHEA:11708]
